Galactose metabolism in Botrytis porri

Class: Carbohydrate metabolism. Proteins placed by automatic annotation (unreviewed entries).

Member: galactokinase (EC 2.7.1.6). Genes: BPOR_0171g00070 (A0A4Z1KV41)
  alpha-D-galactose + ATP = alpha-D-galactose 1-phosphate + ADP + H(+) [RHEA:13553]
Member: UDP-glucose--hexose-1-phosphate uridylyltransferase (EC 2.7.7.12). Genes: BPOR_0456g00020 (A0A4Z1KFQ0)
  alpha-D-galactose 1-phosphate + UDP-alpha-D-glucose = alpha-D-glucose 1-phosphate + UDP-alpha-D-galactose [RHEA:13989]
Member: UDP-glucose 4-epimerase (EC 5.1.3.2). Genes: BPOR_0508g00080 (A0A4Z1KFW5)
  UDP-alpha-D-glucose = UDP-alpha-D-galactose [RHEA:22168]
